Organism: Bacteroides coprophilus DSM 18228 = JCM 13818
Category: Metabolite Pathway / Metabolic
Propagated by homology from SMP0001900

Compounds and other labels in the diagram:
3-Cyano-L-alanine; Acetyl-CoA; Adenosine diphosphate; Adenosine triphosphate; Ammonia; Ammonium; Coenzyme A; Hydrogen Ion; L-Glutamic acid; L-Glutamine; N-Acetyl-L-alanine; N-Acetyl-L-glutamic acid; NADP; NADPH; Ornithine; Oxoglutaric acid; Phosphate; Water; γ-Glutamyl-β-cyanoalanine

Pathway: L-glutamate metabolism II (SMP0531868)